Lipid metabolism > fatty acid metabolism > mitochondrial fatty acid synthase (mtFAS) system > malonyl-CoA synthetase (mtMCS)
Zea mays, MapMan bin assignment (MapMan store resource 537)

Identifier: 5.1.5.3
Parent bin: Lipid metabolism > fatty acid metabolism > mitochondrial fatty acid synthase (mtFAS) system

Genes assigned to this bin (1):
- LOC100282439 (uncharacterized LOC100282439)
